# Riboflavin metabolism - Yersinia fenwicki NZRM 4767
KEGG pathway yfe00740
Organism: Yersinia fenwicki NZRM 4767
Derived from the reference map by orthology, which does not show that the pathway is active here.
Only part of this genome's gene assignments is listed here.
Class: Metabolism > Metabolism of cofactors and vitamins

[Reactions]
- GTP => 2,5-Diamino-6-(5-phospho-D-ribosylamino)pyrimidin-4(3H)-one. GTP + 4 H2O <=> Formate + 2,5-Diamino-6-(5-phospho-D-ribosylamino)pyrimidin-4(3H)-one + 2 Orthophosphate (R00425, EC 3.5.4.25). Catalysed by GTP cyclohydrolase II: ribA (ACF3VQ_09765).
- 5-Amino-6-(5'-phospho-D-ribitylamino)uracil => 5-Amino-6-(1-D-ribitylamino)uracil. 5-Amino-6-(5'-phospho-D-ribitylamino)uracil + H2O <=> 5-Amino-6-(1-D-ribitylamino)uracil + Orthophosphate (R07280, EC 3.1.3.104). Catalysed by FMN hydrolase / 5-amino-6-(5-phospho-D-ribitylamino)uracil phosphatase: yigB (ACF3VQ_20045).
- FMN => Riboflavin. FMN + H2O <=> Riboflavin + Orthophosphate (R00548, EC 3.1.3.102). Catalysed by FMN hydrolase / 5-amino-6-(5-phospho-D-ribitylamino)uracil phosphatase: yigB.
- Riboflavin => Reduced riboflavin. Reduced riboflavin + NADP+ <=> Riboflavin + NADPH + H+ (R05707, EC 1.5.1.41). Catalysed by NAD(P)H-flavin reductase: fre (ACF3VQ_19690).
- FMN => Reduced FMN. Reduced FMN + NAD+ <=> FMN + NADH + H+ (R05705, EC 1.5.1.41). Catalysed by NAD(P)H-flavin reductase: fre.
- Riboflavin => Reduced riboflavin. Reduced riboflavin + NAD+ <=> Riboflavin + NADH + H+ (R09750, EC 1.5.1.41). Catalysed by NAD(P)H-flavin reductase: fre.
